Organism: Pseudooctadecabacter jejudonensis. Proteins placed by automatic annotation (unreviewed entries).

Sub-pathway: heme O from protoheme
Step 1 of 1: heme o synthase (EC 2.5.1.141). Genes: ctaB (PSJ8397_02552, A0A1Y5SYD8)
  heme b + (2E,6E)-farnesyl diphosphate + H2O = Fe(II)-heme o + diphosphate [RHEA:28070]

Pathway: heme O biosynthesis (porphyrin-containing compound metabolism) in Pseudooctadecabacter jejudonensis.
